Exopolysaccharide biosynthesis - Thalassotalea sp. HSM 43
KEGG pathway tht00543
Organism: Thalassotalea sp. HSM 43 (Prokaryotes > Bacteria > other Gammaproteobacteria > Thalassotalea)
Projected from a reference pathway through KEGG orthologs, so not all of it need apply to this organism.
Class: Metabolism > Glycan biosynthesis and metabolism

[Genes]
wecA (E2K93_02770): UDP-N-acetylglucosamine--undecaprenyl-phosphate N-acetylglucosaminephosphotransferase [K02851; EC 2.7.8.33, 2.7.8.35]
E2K93_04775: MBOAT family protein [K19294]
E2K93_07180: serine acetyltransferase [K00640; EC 2.3.1.30]
cysE (E2K93_12665): serine O-acetyltransferase [K00640; EC 2.3.1.30]
